A KEGG organism pathway
Organism: Paenibacillus barcinonensis (Prokaryotes > Bacteria > Bacilli > Paenibacillus)
Projected from a reference pathway through KEGG orthologs, so not all of it need apply to this organism.

[Reactions]
Acrylamide => Acrylic acid. Acrylic acid + Ammonia <=> Acrylamide + H2O (R05551, EC 3.5.1.4). Catalysed by amidase: HUB98_20830, HUB98_03195, HUB98_14060.
3-Vinylcatechol => 2-Hydroxy-6-oxoocta-2,4,7-trienoate. 3-Vinylcatechol + Oxygen <=> 2-Hydroxy-6-oxoocta-2,4,7-trienoate (R05404, EC 1.13.11.2). Catalysed by catechol 2,3-dioxygenase: HUB98_23300.
2-Phenylacetamide => Phenylacetic acid. 2-Phenylacetamide + H2O <=> Phenylacetic acid + Ammonia (R02540, EC 3.5.1.4). Catalysed by amidase: HUB98_20830, HUB98_03195, HUB98_14060.

This pathway is Styrene degradation - Paenibacillus barcinonensis.
KEGG pathway pbac00643
Class: Metabolism > Xenobiotics biodegradation and metabolism
